Chromatin organisation > post-translational histone modification > histone acetylation > NuA4 histone acetyltransferase complex > module shared with NuA4/SWR1 complexes > recruitment factor component SWC4
Medicago truncatula, MapMan bin assignment (PLAZA 5.0)

Identifier: 12.3.1.1.5.3
Parent bin: Chromatin organisation > post-translational histone modification > histone acetylation > NuA4 histone acetyltransferase complex > module shared with NuA4/SWR1 complexes

Genes assigned to this bin (2):
- Medtr1g086590
- Medtr7g109870
